MapMan bin: Protein homeostasis > ubiquitin-proteasome system > ubiquitin-fold protein deconjugation > ubiquitin deconjugation > UBP deubiquitinase activities > deubiquitinase (UBP3-4)
Species: Malus domestica
Database: MapMan bin assignment (PLAZA 5.0)
Identifier: 19.2.3.1.1.2
Parent bin: Protein homeostasis > ubiquitin-proteasome system > ubiquitin-fold protein deconjugation > ubiquitin deconjugation > UBP deubiquitinase activities

Genes assigned to this bin (2):
- MD01G1031200
- MD15G1318500
